23S rRNA modification in Levilactobacillus brevis LMT1-73

Genome GCF_003813165.1 (Bacilli); 6 of 12 orthologous groups present.

- RlmH, 23S rRNA pseudoU1915 N3-methylase RlmH (COG1576; EC 2.1.1.177): EGU21_RS02495 (WP_039106548.1, 159 aa)
- RlmK, 23S rRNA G2069 N7-methylase RlmK or C1962 C5-methylase RlmI (COG1092; EC 2.1.1.264): EGU21_RS06085 (WP_015473495.1, 382 aa)
- RlmL, 23S rRNA G2445 N2-methylase RlmL (COG0116; EC 2.1.1.173): EGU21_RS08025 (WP_039104646.1, 380 aa)
- RluA, 23S rRNA- or tRNA-specific pseudouridine synthase RluA (COG0564; EC 5.4.99.28;EC 5.4.99.29): EGU21_RS03235 (WP_052256175.1, 295 aa), EGU21_RS08095 (WP_039104634.1, 307 aa), EGU21_RS09890 (WP_039107531.1, 299 aa), EGU21_RS11245 (WP_039107697.1, 294 aa)
- MrnC, 23S rRNA maturation mini-RNase III (COG1939; EC 3.1.26.-): EGU21_RS05375 (WP_011667352.1, 135 aa)
- YhaM, 23S rRNA maturation 3'-5' exoribonuclease YhaM (COG3481): EGU21_RS09960 (WP_015473919.1, 324 aa)
Not found in this genome: RlmE (COG0293), RlmF (COG3129), RlmJ (COG2961), RlmM (COG2933), RlmN (COG0820), RlhA (COG0826)
